# Nutrient uptake > nitrogen assimilation > ammonium assimilation > glutamine synthetase activities > plastidial glutamine synthetase (GLN2)

Organism: Dioscorea dumetorum
Source: MapMan bin assignment (PLAZA 5.0)

Genes assigned to this bin (2):
- DDU058G0005
- DDU524G0159

Identifier: 25.1.4.1.2
Parent bin: Nutrient uptake > nitrogen assimilation > ammonium assimilation > glutamine synthetase activities
